Protein biosynthesis > ribosome biogenesis > small ribosomal subunit (SSU) > SSU proteome > component RPS3
Lotus japonicus, MapMan bin assignment (PLAZA 5.0)

Identifier: 17.1.3.1.3
Parent bin: Protein biosynthesis > ribosome biogenesis > small ribosomal subunit (SSU) > SSU proteome

Genes assigned to this bin (3):
- Lj3g0003073
- Lj1g0017929
- Lj6g0000652
